Serine biosynthesis in Luteibacter rhizovicinus DSM 16549 LJ96

Genome GCF_001887595.1 (Gammaproteobacteria); 4 of 4 orthologous groups present.

- SerA, Phosphoglycerate dehydrogenase (COG0111; EC 1.1.1.95): BJI69_RS13420 (WP_046969672.1, 411 aa)
  (2R)-3-phosphoglycerate + NAD(+) = 3-phosphooxypyruvate + NADH + H(+)
- SerC, Phosphoserine aminotransferase (COG1932; EC 2.6.1.52): BJI69_RS14170 (WP_046966083.1, 361 aa)
  (1) O-phospho-L-serine + 2-oxoglutarate = 3-phosphooxypyruvate + L-glutamate. (2) 4-(phosphooxy)-L-threonine + 2-oxoglutarate = (R)-3-hydroxy-2-oxo-4-phosphooxybutanoate + L-glutamate
- SerB, Phosphoserine phosphatase (COG0560; EC 3.1.3.3): BJI69_RS04870 (WP_046966865.1, 235 aa), BJI69_RS12925 (WP_046966376.1, 341 aa), BJI69_RS18425 (WP_052767174.1, 215 aa)
  (1) O-phospho-L-serine + H2O = L-serine + phosphate. (2) O-phospho-D-serine + H2O = D-serine + phosphate
- GlyA, Glycine/serine hydroxymethyltransferase (COG0112; EC 2.1.2.1): BJI69_RS02980 (WP_046969471.1, 418 aa)
  (6R)-5,10-methylene-5,6,7,8-tetrahydrofolate + glycine + H2O = (6S)-5,6,7,8-tetrahydrofolate + L-serine
